Serratia ureilytica Z07
=======================

Carbohydrate-active enzymes of this genome, by CAZy family (locus or protein name [GenBank protein]).
Taxonomy ID: 300181
Lineage: cellular organisms; Bacteria; Pseudomonadati; Pseudomonadota; Gammaproteobacteria; Enterobacterales; Yersiniaceae; Serratia
Glycoside Hydrolases (GH) in 35 proteins; GlycosylTransferases (GT) in 43 proteins; Carbohydrate Esterases (CE) in 2 proteins; Auxiliary Activitys (AA) in 1 proteins; Carbohydrate-Binding Modules (CBM) in 9 proteins

GH1 (2): AB3M75_02065 [XIF43330.1]; AB3M75_04270 [XIF43699.1]
GH2 (1): AB3M75_10930 [XIF44803.1]
GH3 (3): AB3M75_21550 (BglX) [XIF42522.1]; AB3M75_15450 [XIF41491.1]; AB3M75_17035 (NagZ) [XIF41753.1]
GH4 (1): AB3M75_01580 [XIF43258.1]
GH8 (1): AB3M75_23945 (fragment) [XIF42915.1]
GH13 (1): AB3M75_22535 (TreC) [XIF42697.1]
GH18 (2): AB3M75_13680 [XIF41218.1]; AB3M75_02130 [XIF43337.1]
GH18+CBM12 (1): AB3M75_06470 [XIF44063.1]
GH18+CBM5 (1): AB3M75_18955 [XIF42071.1]
GH19 (2): AB3M75_05030 [XIF43819.1]; AB3M75_16735 [XIF41707.1]
GH23 (4): AB3M75_04030 [XIF45033.1]; AB3M75_12645 [XIF41066.1]; AB3M75_07510 (SltY) [XIF45073.1]; AB3M75_04220 (MltC) [XIF43691.1]
GH23+CBM50+CBM50 (1): AB3M75_04595 (MltD) [XIF43741.1]
GH24 (4): AB3M75_04435 [XIF43723.1]; AB3M75_07310 [XIF44197.1]; AB3M75_19915 [XIF42244.1]; AB3M75_21885 [XIF42584.1]
GH31 (1): AB3M75_19445 [XIF42154.1]
GH32 (2): AB3M75_12340 [XIF41017.1]; AB3M75_04100 [XIF45035.1]
GH39 (1): AB3M75_20780 [XIF42391.1]
GH73 (1): AB3M75_16285 (FlgJ) [XIF41629.1]
GH77 (1): AB3M75_01370 (MalQ) [XIF43220.1]
GH102 (1): AB3M75_09415 (MltA) [XIF44549.1]
GH103 (1): AB3M75_15515 [XIF45191.1]
GH186 (1): AB3M75_17390 (MdoG) [XIF41814.1]
GT1 (1): AB3M75_07665 [XIF45076.1]
GT2 (9): AB3M75_12785 (ArnC) [XIF41083.1]; AB3M75_20725 [XIF42384.1]; AB3M75_15010 [XIF41422.1]; AB3M75_00935 [XIF43160.1]; AB3M75_20730 [XIF42385.1]; AB3M75_16020 [XIF41582.1]; AB3M75_15820 [XIF45196.1]; AB3M75_17385 (MdoH) [XIF41813.1]; AB3M75_11030 [XIF44819.1]
GT4 (7): AB3M75_16015 [XIF41581.1]; AB3M75_00950 [XIF43163.1]; AB3M75_20815 [XIF42396.1]; AB3M75_20810 [XIF42395.1]; AB3M75_20860 [XIF42402.1]; AB3M75_00955 [XIF43164.1]; AB3M75_00985 [XIF43170.1]
GT5 (1): AB3M75_01290 (GlgA) [XIF43205.1]
GT9 (6): AB3M75_00945 [XIF43162.1]; AB3M75_06170 (RfaQ) [XIF44014.1]; AB3M75_00990 (RfaC) [XIF43171.1]; AB3M75_00970 [XIF43167.1]; AB3M75_00995 (RfaF) [XIF43172.1]; AB3M75_00960 (RfaQ) [XIF43165.1]
GT19 (1): AB3M75_09590 (LpxB) [XIF44583.1]
GT26 (1): AB3M75_24055 (WecG) [XIF42937.1]
GT28 (1): AB3M75_07945 (MurG) [XIF44310.1]
GT30 (1): AB3M75_00940 (WaaA) [XIF43161.1]
GT35 (2): AB3M75_01365 (MalP) [XIF43219.1]; AB3M75_01295 (GlgP) [XIF43206.1]
GT44 (1): AB3M75_15305 (fragment) [XIF41470.1]
GT51 (4): AB3M75_01490 (MrcA) [XIF43240.1]; AB3M75_03385 (MtgA) [XIF43550.1]; AB3M75_08680 (MrcB) [XIF44433.1]; AB3M75_09490 (PbpC) [XIF44564.1]
GT56 (1): AB3M75_24045 [XIF42935.1]
GT83 (1): AB3M75_12800 (ArnT) [XIF41085.1]
GT119 (2): AB3M75_06325 (MrdB) [XIF44040.1]; AB3M75_07940 (FtsW) [XIF44309.1]
GT120 (1): AB3M75_24050 (WzyE) [XIF42936.1]
GT121 (1): AB3M75_00980 [XIF43169.1]
GTnc (2): AB3M75_15005 [XIF41421.1]; AB3M75_20785 [XIF42392.1]
CE9 (1): AB3M75_06485 (NagA) [XIF44066.1]
CE11 (1): AB3M75_07975 (LpxC) [XIF44315.1]
AA10 (1): AB3M75_18975 [XIF42072.1]
CBM34+GH13 (1): AB3M75_05515 (MalZ) [XIF43904.1]
CBM48+GH13 (1): AB3M75_01280 (GlgX) [XIF43203.1]
CBM50 (3): AB3M75_15615 (MepM) [XIF41518.1]; AB3M75_08270 (NlpD) [XIF44372.1]; AB3M75_15995 (LysM) [XIF41580.1]
CBM50+CBM50 (1): AB3M75_23005 (AmiB) [XIF45278.1]